Organism: Rattus norvegicus (translated from human by orthology)

Regulation collected from pathway and interaction resources:
Phosphorylation at Ser113 by Csnk2a1 [HPRD, KEA, PhosphoNetworks, PhosphoSite, RLIMS-P, SIGNOR, phosphoELM; PMID 15040786, 16094384, 17081983, 18088087]; Csnk2a2 [SIGNOR; PMID 15040786]
Phosphorylation at Ser118 by Csnk2a1 [HPRD, KEA, PhosphoSite, SIGNOR, phosphoELM; PMID 15040786, 17081983]; Csnk2a2 [SIGNOR; PMID 15040786]

Target: Ptges3
Identifier: P83868
Protein name: Prostaglandin E synthase 3